EMBL GEMs Bariatricus massiliensis AT12: genome-scale metabolic model of Bariatricus massiliensis AT12
Built automatically with CarveMe from the RefSeq genome (Machado et al. 2018, PMID 30192979).

The model has 1314 reactions, 956 metabolites and 673 genes. Metabolites by compartment: cytosol 702, periplasm 137, extracellular space 117.
The model file names no subsystems; reactions are grouped by the subsystem or pathway that their identifiers have in BiGG, VMH, KEGG or MetaCyc, so a group may be only a fragment of its pathway.

Subsystems (reactions, genes):
- Exchange and demand reactions: 120, 0
- Glycerophospholipid metabolism: 117, 15
- Cell Envelope Biosynthesis: 98, 32
- Alternate Carbon Metabolism: 91, 87
- Cofactor and Prosthetic Group Biosynthesis: 85, 61
- Transport, Inner Membrane: 84, 45
- Nucleotide Salvage Pathway: 82, 51
- Transport: 55, 87
- Membrane Lipid Metabolism: 45, 10
- Transport, extracellular: 41, 22
- Transport, Outer Membrane Porin: 35, 0
- Inorganic Ion Transport and Metabolism: 30, 12
- Arginine and proline metabolism: 26, 25
- Tyrosine, Tryptophan, and Phenylalanine Metabolism: 24, 29
- Purine and Pyrimidine Biosynthesis: 21, 23
- Glycolysis / Gluconeogenesis: 19, 32
- Methionine Metabolism: 17, 14
- Reactions with no subsystem: 16, 12
- Valine, leucine, and isoleucine metabolism: 15, 15
- Folate Metabolism: 13, 9
- Threonine and Lysine Metabolism: 12, 17
- Pyruvate metabolism: 11, 16
- Cysteine Metabolism: 11, 10
- Glycine and Serine Metabolism: 11, 18
- Amino acids and related molecules: 10, 7
- Histidine metabolism: 10, 12
- Pentose phosphate pathway: 10, 14
- Citric Acid Cycle: 8, 8
- Alanine and Aspartate Metabolism: 8, 8
- Carbohydrates and related molecules: 8, 4
- Murein Biosynthesis: 7, 7
- Murein Recycling: 7, 4
- Nitrogen metabolism: 7, 6
- Energy Metabolism: 7, 8
- 4 hydroxyphenylacetate catabolism: 6, 2
- Oxidative Phosphorylation: 6, 5
- Central Metabolism: 6, 5
- NAD Metabolism: 6, 3
- Aromatic Compounds Degradation, B Ketoadipate pathway: 5, 1
- Butanoate metabolism: 5, 6
- Lipids: 5, 1
- Amino Acid Metabolism: 5, 5
- Methylglyoxal Metabolism: 4, 6
- Aromatic Compound degradation: 4, 1
- Valine, leucine and isoleucine degradation: 4, 2
- Galactose metabolism: 4, 2
- Glutamate metabolism: 4, 7
- Glycine, serine, alanine, and threonine metabolism: 4, 5
- Anaplerotic Reactions: 4, 4
- Lysine biosynthesis: 3, 3
- Nucleotide Metabolism: 3, 3
- Glycerolipid metabolism: 3, 5
- Purine metabolism: 3, 3
- Pyrimidine metabolism: 3, 3
- Fatty Acid Metabolism: 3, 0
- Transport, Outer Membrane: 3, 0
- Glyoxylate and dicarboxylate metabolism: 3, 3
- Sulfur metabolism: 3, 0
- Fatty Acid Degradation: 2, 1
- 1 2 Propanediol Catabolism: 2, 2
- Tryptophan metabolism: 2, 3
- Glycine, serine and threonine metabolism: 2, 3
- Other Amino Acid Metabolism: 2, 1
- Secondary transporters: 2, 1
- Folate biosynthesis: 2, 2
- Polyprenyl Metabolism: 2, 1
- Fructose and mannose metabolism: 2, 5
- Glyoxylate Metabolism: 2, 2
- Vitamins and Cofactor Biosynthesis: 2, 2
- Biomass and maintenance functions: 2, 4
- Gluconeogenesis: 2, 1
- Respiration: 2, 2
- Benzoate degradation: 1, 1
- Tyrosine metabolism: 1, 0
- Nucleotides: 1, 1
- Thiamine metabolism: 1, 0
- IMP Biosynthesis: 1, 0
- Stickland Reaction: 1, 1
- Redox Metabolism: 1, 1
- Urea cycle/amino group metabolism: 1, 1
- Phosphate and sulfur: 1, 0
- Membrane bioenergetics: 1, 1
- One carbon pool by folate: 1, 1
- Calvin cycle/Pentose phosphate pathway: 1, 1
- Starch and sucrose metabolism: 1, 2
- Inositol phosphate metabolism: 1, 0
- Inositol Metabolism: 1, 1
- Nicotinate and nicotinamide metabolism: 1, 1
- Photorespiration/Glyoxylate Degredation: 1, 1
- TCA cycle: 1, 2
- Propanoate metabolism: 1, 1
- Nucleotides and nucleic acids: 1, 1
- Raffinose Metabolism: 1, 1
- Alternate Carbon source: 1, 1
- Glycogen and sucrose metabolism: 1, 0
- SUCC transport: 1, 1
- Lipopolysaccharide biosynthesis: 1, 1
- Aminosugar metabolism: 1, 2

Biomass reaction Biomass reaction: 0.000215957 10-Formyltetrahydrofolate + 0.497466 L-Alanine + 0.000215957 S-Adenosyl-L-methionine + 0.286451 L-Arginine + 0.233442 L-Asparagine + 0.233442 L-Aspartate + 52.4155 ATP + 0.00504062 Calcium + 0.00504062 Chloride + 0.000557809 Coenzyme A + 9.68419e-05 Co2+ + 0.129292 CTP + 0.000686609 Cu2+ + 0.0886878 L-Cysteine + 0.0253397 DATP + 0.0261638 DCTP + 0.0261638 DGTP + 0.0253397 DTTP + 0.000215957 Flavin adenine dinucleotide oxidized + 0.00650293 Fe2+ + 0.00756142 Fe3+ + 0.254849 L-Glutamine + 0.254849 L-Glutamate + 0.59329 Glycine + 0.208303 GTP + 47.0666 H2O + 0.0917461 L-Histidine + 0.281354 L-Isoleucine + 0.189029 Potassium + 0.436303 L-Leucine + 0.332324 L-Lysine + 0.148832 L-Methionine + 0.00840103 Magnesium + 0.000215957 5,10-Methylenetetrahydrofolate + 0.000669178 Mn2+ + 9.68419e-05 Menaquinol 8 + 0.00177318 Nicotinamide adenine dinucleotide + 0.000432883 Nicotinamide adenine dinucleotide phosphate + 0.179414 L-Phenylalanine + 0.214074 L-Proline + 0.000215957 Pyridoxal 5'-phosphate + 0.000215957 Riboflavin + 0.208977 L-Serine + 0.004201 Sulfate + 0.000215957 5,6,7,8-Tetrahydrofolate + 0.000215957 Thiamine diphosphate + 0.245675 L-Threonine + 0.0550478 L-Tryptophan + 0.133541 L-Tyrosine + 0.0968419 Undecaprenyl-diphospho-N-acetylmuramoyl-(N-acetylglucosamine)-L-ala-D-glu-meso-2,6-diaminopimeloyl-D-ala-D-ala + 0.139553 UTP + 0.409798 L-Valine + 0.000330231 Zinc => 52.2462 ADP + 52.2462 H+ + 52.242 Phosphate + 0.749462 Diphosphate